Pentose and glucuronate interconversion in Mangrovihabitans endophyticus

Class: Carbohydrate metabolism. Proteins placed by automatic annotation (unreviewed entries).

Member: glucuronate isomerase (EC 5.3.1.12). Genes: uxaC (GCM10012284_09290, A0A8J3BTY8)
  D-glucuronate = D-fructuronate [RHEA:13049]
